Organism: Leptospira ryugenii. Proteins placed by automatic annotation (unreviewed entries).

Sub-pathway: D-glyceraldehyde 3-phosphate and beta-D-fructose 6-phosphate from D-ribose 5-phosphate and D-xylulose 5-phosphate (non-oxidative stage)
Step 2 of 3: transaldolase (EC 2.2.1.2). Genes: tal1 (LPTSP4_08760, A0A2P2DXK3)
  D-sedoheptulose 7-phosphate + D-glyceraldehyde 3-phosphate = D-erythrose 4-phosphate + beta-D-fructose 6-phosphate [RHEA:17053]

Pathway: pentose phosphate pathway (carbohydrate degradation) in Leptospira ryugenii.
